Vitamin E biosynthesis

Organism: Actinidia chinensis
Source: Plant Reactome R-ACH-1119287; GO: vitamin E biosynthetic process (GO:0010189)

Inferred computationally, by protein orthology, from the curated rice pathway; names of forms and residue numbers follow that pathway's proteins.

Parent pathway: Cofactor biosyntheses

Steps (the source gives no order):

1. Conversion of HPP to HGTA
Reaction: HPP + O2 → CO2 + HGTA
Compartment: cytosol
Catalyst: CEY00_Acc18896, 4-hydroxyphenylpyruvate dioxygenase activity (EC 1.13.11.27)
Where:
  HPP = 3-(4-hydroxyphenyl)pyruvate
  HGTA = homogentisate
Follows, from another pathway: Tyrosine aminotransferase (in tyrosine degradation I)
Leads on, in another pathway, to: Homogentisate 1,2-dioxygenase (in tyrosine degradation I)

2. Conversion of MPBQ to DMPBQ
Reaction: 2-methyl-6-phytyl-1,4-benzoquinone + AdoMet → 2,3-dimethyl-6-phytyl-1,4-benzoquinone + AdoHcy
Compartment: chloroplast stroma
Catalyst: Homologues of MPBQ methyltransferase [chloroplast inner membrane], methyltransferase activity (EC 2.1.1)
Where:
  2-methyl-6-phytyl-1,4-benzoquinone = (R,R)-2-methyl-6-phytylhydroquinone
  AdoMet = S-adenosyl-L-methionine zwitterion
  2,3-dimethyl-6-phytyl-1,4-benzoquinone = (R,R)-2,3-dimethyl-6-phytylhydroquinone
  AdoHcy = S-adenosyl-L-homocysteine zwitterion
  Homologues of MPBQ methyltransferase = any of CEY00_Acc31734, CEY00_Acc19511, CEY00_Acc27369

3. Conversion of gamma-tocopherol to alpha-tocopherol
Reaction: AdoMet + gamma-tocopherol → AdoHcy + alpha-tocopherol
Compartment: chloroplast stroma
Where:
  alpha-tocopherol = (R,R,R)-alpha-tocopherol

4. Conversion of delta-tocopherol to beta-tocopherol
Reaction: delta-tocopherol + AdoMet → beta-tocopherol + AdoHcy
Compartment: chloroplast stroma
Catalyst: Homologues of delta-tocopherol methyltransferase, tocopherol C-methyltransferase activity (EC 2.1.1.95)
Where:
  Homologues of delta-tocopherol methyltransferase = any of CEY00_Acc03299, CEY00_Acc01338

Genes (6): CEY00_Acc01338, CEY00_Acc03299, CEY00_Acc18896, CEY00_Acc19511, CEY00_Acc27369, CEY00_Acc31734